Path2Models BMID000000141663: Pyruvate metabolism
Organism: Cronobacter turicensis (strain DSM 18703 / LMG 23827 / z3032)
44 reactions and 85 genes.
The model assigns no subsystems; reactions are grouped by the KEGG pathway of their KEGG reaction, so a group may be only a fragment of its pathway. Arrows are two-way because the pipeline did not curate directions.

reaction | equation | compartment | EC | gene rule | PMID
MNXR341_i: Acetyl-CoA:acetyl-CoA C-acetyltransferase | CoA + acetoacetyl-CoA(4-) <-> 2 acetyl-CoA(4-) | intracellular | 2.3.1.16, 2.3.1.9 | CTU_34080 | -
MNXR15075_i: acetyl-CoA:enzyme N6-(dihydrolipoyl)lysine S-acetyltransferase | dihydrolipoylprotein + acetyl-CoA(4-) <-> CoA + [Dihydrolipoyllysine-residue acetyltransferase] S-acetyldihydrolipoyllysine | intracellular | 2.3.1.12 | CTU_07500 or CTU_07490 or CTU_07510 | -
MNXR59470_i: R03270 | H(+) + [Dihydrolipoyllysine-residue acetyltransferase] S-acetyldihydrolipoyllysine + Thiamine diphosphate <-> 2-Hydroxyethyl-ThPP + Enzyme N6-(lipoyl)lysine | intracellular | 1.2.4.1 | CTU_07490 or CTU_07500 or CTU_07510 | -
MNXR59103_i: pyruvate:thiamin diphosphate acetaldehydetransferase (decarboxylating) | H(+) + H(+) + pyruvate + Thiamine diphosphate <-> CO(2) + 2-Hydroxyethyl-ThPP | intracellular | 1.2.4.1, 2.2.1.6, 4.1.1.1 | CTU_07490 or CTU_02070 or CTU_02080 or CTU_07110 or CTU_07120 or CTU_29870 or CTU_07500 or CTU_07510 or MetaCyc_GI0P_1535_MONOMER or MetaCyc_GI0P_783_MONOMER | -
MNXR4383_i: ATP:oxaloacetate carboxy-lyase (transphosphorylating;phosphoenolpyruvate-forming) | CO(2) + ADP + phosphoenolpyruvate <-> ATP + oxaloacetate | intracellular | 4.1.1.49 | CTU_39120 or CTU_01900 or MetaCyc_GI0P_4011_MONOMER | -
MNXR3464_i: (S)-malate:NAD+ oxidoreductase | H(+) + NADH(2-) + oxaloacetate <-> NAD(+) + (S)-malate | intracellular | 1.1.1.299, 1.1.1.37, 1.1.1.38 | CTU_03560 or MetaCyc_GI0P_383_MONOMER or MetaCyc_GI0P_2227_MONOMER | -
MNXR2338_i: (S)-malate hydro-lyase (fumarate-forming) | H2O + fumarate(2-) <-> (S)-malate | intracellular | 4.2.1.2 | CTU_20200 or CTU_20210 or MetaCyc_GI0P_2078_MONOMER or MetaCyc_GI0P_2079_MONOMER or MetaCyc_GI0P_3948_MONOMER | -
MNXR3470_i: (S)-malate:NAD+ oxidoreductase (decarboxylating) | NAD(+) + (S)-malate <-> NADH(2-) + CO(2) + pyruvate | intracellular | 1.1.1.38, 1.1.1.39, 1.1.1.40, 4.1.1.3 | CTU_08890 or CTU_30530 or MetaCyc_GI0P_931_MONOMER | -
MNXR4381_i: phosphate:oxaloacetate carboxy-lyase (adding phosphate;phosphoenolpyruvate-forming) | H(+) + oxaloacetate + phosphate <-> CO(2) + H2O + phosphoenolpyruvate | intracellular | 4.1.1.31 | CTU_01900 or CTU_39120 | -
MNXR3471_i: (S)-Malate:NADP+ oxidoreductase(oxaloacetate-decarboxylating) | CO(2) + pyruvate + NADPH <-> NADP(+) + (S)-malate | intracellular | 1.1.1.38, 1.1.1.39, 1.1.1.40, 4.1.1.3 | CTU_30530 or MetaCyc_GI0P_3129_MONOMER | -
MNXR59231_i: (S)-Malate:(acceptor) oxidoreductase | H(+) + FAD + (S)-malate <-> H(+) + FADH2 + oxaloacetate | intracellular | 1.1.5.4, 1.1.99.16 | CTU_01840 | -
MNXR6946_i: (S)-Lactate:oxaloacetate oxidoreductase | pyruvate + (S)-malate <-> (S)-lactate + oxaloacetate | intracellular | 1.1.99.7 | CTU_01630 or CTU_21690 | -
MNXR3215_i: (S)-Lactate:NAD+ oxidoreductase | H(+) + NADH(2-) + pyruvate <-> (S)-lactate + NAD(+) | intracellular | 1.1.1.27 | CTU_21690 or CTU_01630 or MetaCyc_GI0P_2227_MONOMER | -
MNXR3204_i: (S)-lactaldehyde:NAD+ oxidoreductase | H2O + (S)-lactaldehyde + NAD(+) <-> 2 H(+) + NADH(2-) + (S)-lactate | intracellular | 1.2.1.-, 1.2.1.21, 1.2.1.22 | CTU_22550 or MetaCyc_GI0P_2313_MONOMER | -
MNXR3190_i: (S)-Lactate:ferricytochrome-c 2-oxidoreductase | 2 H(+) + pyruvate + 2 ferrocytochrome c <-> (S)-lactate + 2 ferricytochrome c | intracellular | 1.1.2.3 | CTU_01630 or CTU_21690 | -
MNXR657_i: Acetaldehyde:NAD+ oxidoreductase | H2O + acetaldehyde + NAD(+) <-> 2 H(+) + NADH(2-) + acetate | intracellular | 1.17.1.4, 1.2.1.18, 1.2.1.19, 1.2.1.21, 1.2.1.22, 1.2.1.24, 1.2.1.28, 1.2.1.3, 1.2.1.31, 1.2.1.32, 1.2.1.36, 1.2.1.39, 1.2.1.41, 1.2.1.46, 1.2.1.47, 1.2.1.48, 1.2.1.5, 1.2.1.69, 1.2.1.8, 1.5.1.12 | CTU_22770 | -
MNXR390_i: ATP:acetate phosphotransferase | acetyl phosphate(2-) + ADP <-> acetate + ATP | intracellular | 2.7.2.1, 2.7.2.15 | CTU_29220 or MetaCyc_GI0P_2591_MONOMER or MetaCyc_GI0P_2991_MONOMER | -
MNXR35807_i: pyruvate:ubiquinone oxidoreductase | H2O + pyruvate + Ubiquinone <-> CO(2) + acetate + Ubiquinol | intracellular | 1.2.5.1 | CTU_14820 or CTU_31780 | -
MNXR56306_i: ATP:acetate adenylyltransferase | H(+) + acetate + ATP <-> diphosphate(3-) + acetyl AMP | intracellular | 6.2.1.1 | CTU_37380 | -
MNXR56276_i: acetyl adenylate:CoA acetyltransferase | H(+) + AMP + acetyl-CoA(4-) <-> CoA + acetyl AMP | intracellular | 6.2.1.1 | CTU_37380 | -
MNXR8294_i: diphosphate:acetate phosphotransferase | acetyl phosphate(2-) + phosphate <-> diphosphate(3-) + acetate | intracellular | 2.7.2.12 | CTU_29220 | -
MNXR658_i: Acetaldehyde:NADP+ oxidoreductase | H2O + NADP(+) + acetaldehyde <-> 2 H(+) + acetate + NADPH | intracellular | 1.2.1.3, 1.2.1.4, 1.2.1.5 | CTU_22770 | -
MNXR461_i: Acetyl phosphate phosphohydrolase | H2O + acetyl phosphate(2-) <-> H(+) + acetate + phosphate | intracellular | 3.6.1.7 | CTU_15760 | -
MNXR9724_i: Acetate:CoA ligase (ADP-forming) | CoA + acetate + ATP <-> acetyl-CoA(4-) + ADP + phosphate | intracellular | 6.2.1.13 | CTU_37380 or MetaCyc_GI0P_3249_MONOMER | -
MNXR3135_i: acetyl-CoA:3-methyl-2-oxobutanoate C-acetyltransferase (thioester-hydrolysing, carboxymethyl-forming) | H2O + acetyl-CoA(4-) + 3-methyl-2-oxobutanoate <-> H(+) + CoA + (2S)-2-isopropylmalate(2-) | intracellular | 2.3.3.13, 4.1.3.12 | CTU_07070 or MetaCyc_GI0P_741_MONOMER | -
MNXR353_i: acetaldehyde:NAD+ oxidoreductase (CoA-acetylating) | H(+) + NADH(2-) + acetyl-CoA(4-) <-> CoA + acetaldehyde + NAD(+) | intracellular | 1.2.1.10 | CTU_23840 or MetaCyc_GI0P_2442_MONOMER | -
MNXR60456_i: enzyme N6-(dihydrolipoyl)lysine:NAD+ oxidoreductase | H(+) + NADH(2-) + Enzyme N6-(lipoyl)lysine <-> dihydrolipoylprotein + NAD(+) | intracellular | 1.8.1.4 | CTU_07510 or CTU_13320 or CTU_13330 or CTU_07490 or CTU_07500 | -
MNXR10051_i: pyruvaldehyde:NAD+ oxidoreductase | H2O + methylglyoxal + NAD(+) <-> 2 H(+) + NADH(2-) + pyruvate | intracellular | 1.2.1.22, 1.2.1.23, 1.2.1.8 | CTU_22550 | -
MNXR3212_i: (R)-Lactate:NAD+ oxidoreductase | H(+) + NADH(2-) + pyruvate <-> (R)-lactate + NAD(+) | intracellular | 1.1.1.28 | CTU_22700 or CTU_28020 or MetaCyc_GI0P_2328_MONOMER or MetaCyc_GI0P_2870_MONOMER | -
MNXR2772_i: (R)-S-Lactoylglutathione hydrolase | H(+) + (R)-lactate + glutathione <-> (R)-S-lactoylglutathionate(1-) + H2O | intracellular | 3.1.2.6 | CTU_08360 or MetaCyc_GI0P_876_MONOMER | -
MNXR3231_i: (R)-S-Lactoylglutathione methylglyoxal-lyase (isomerizing) | methylglyoxal + glutathione <-> (R)-S-lactoylglutathionate(1-) | intracellular | 4.4.1.5 | CTU_19820 or MetaCyc_GI0P_850_MONOMER or MetaCyc_GI0P_2040_MONOMER | -
MNXR646_i: (R)-Lactaldehyde:NAD+ oxidoreductase | H(+) + NADH(2-) + methylglyoxal <-> NAD(+) + (R)-lactaldehyde | intracellular | 1.1.1.21, 1.1.1.78, 1.1.1.79 | CTU_16120 | -
MNXR4545_i: ATP:pyruvate 2-O-phosphotransferase | pyruvate + ATP <-> H(+) + ADP + phosphoenolpyruvate | intracellular | 2.7.1.40 | CTU_18790 or CTU_25370 or CTU_31120 or CTU_18640 or MetaCyc_GI0P_1935_MONOMER or MetaCyc_GI0P_2597_MONOMER | -
MNXR4414_i: ATP:pyruvate,water phosphotransferase | H2O + pyruvate + ATP <-> 2 H(+) + AMP + phosphoenolpyruvate + phosphate | intracellular | 2.7.9.2 | CTU_18640 or CTU_18790 or CTU_25370 or MetaCyc_GI0P_1920_MONOMER | -
MNXR15015_i: NTP:pyruvate O2-phosphotransferase | pyruvate + ribonucleoside triphosphate <-> ribonucleoside diphosphate + phosphoenolpyruvate | intracellular | 2.7.1.40 | CTU_18790 or CTU_25370 or CTU_18640 | -
MNXR55831_i: GTP:oxaloacetate carboxy-lyase (adding GTP;phosphoenolpyruvate-forming) | H(+) + oxaloacetate + GTP <-> CO(2) + GDP(2-) + phosphoenolpyruvate | intracellular | 4.1.1.32 | CTU_01900 or CTU_39120 | -
MNXR56605_i: pyruvate:ferredoxin 2-oxidoreductase (CoA-acetylating) | H(+) + CO(2) + reduced ferredoxin + acetyl-CoA(4-) <-> CoA + oxidized ferredoxin + pyruvate | intracellular | 1.2.7.-, 1.2.7.1 | CTU_07490 or CTU_07500 or CTU_07510 or CTU_15080 or CTU_23350 or CTU_22730 or MetaCyc_GI0P_2331_MONOMER | -
MNXR4175_i: Acetyl-CoA:formate C-acetyltransferase | CoA + pyruvate <-> acetyl-CoA(4-) + formate | intracellular | 1.97.1.4, 2.3.1.54 | CTU_15080 or CTU_23350 or CTU_07490 or CTU_07500 or CTU_07510 or MetaCyc_GI0P_1561_MONOMER or MetaCyc_GI0P_2393_MONOMER | -
MNXR4502_i: acetyl-CoA:phosphate acetyltransferase | CoA + acetyl phosphate(2-) <-> acetyl-CoA(4-) + phosphate | intracellular | 2.3.1.8 | CTU_29230 or MetaCyc_GI0P_2992_MONOMER | -
MNXR3388_i: acetyl-CoA:glyoxylate C-acetyltransferase (thioester-hydrolysing, carboxymethyl-forming) | H2O + acetyl-CoA(4-) + glyoxylate <-> H(+) + CoA + (S)-malate | intracellular | 2.3.3.9, 4.1.3.2 | CTU_38040 or MetaCyc_GI0P_3900_MONOMER | -
MNXR3468_i: (S)-malate:NADP+ oxidoreductase | H(+) + oxaloacetate + NADPH <-> NADP(+) + (S)-malate | intracellular | 1.1.1.299, 1.1.1.82 | CTU_03560 | -
MNXR358_i: Acetyl-CoA:carbon-dioxide ligase (ADP-forming) | H(+) + malonyl-CoA(5-) + ADP + phosphate <-> acetyl-CoA(4-) + ATP + bicarbonate | intracellular | 6.4.1.2 | CTU_03320 or CTU_03330 or CTU_08130 or CTU_29440 | -
MNXR57656_i: ITP:oxaloacetate carboxy-lyase (adding ITP; phosphoenolpyruvate-forming) | H(+) + CO(2) + phosphoenolpyruvate + IDP <-> ITP(3-) + oxaloacetate | intracellular | 4.1.1.32, 4.1.1.49 | CTU_01900 or CTU_39120 | -
MNXR35686_i: Succinate:ubiquinone oxidoreductase | succinate(2-) + Ubiquinone <-> Ubiquinol + fumarate(2-) | intracellular | 1.3.5.1 | CTU_13280 or CTU_13290 or CTU_13300 or CTU_13310 or CTU_37010 or CTU_37020 or CTU_37030 or CTU_37040 | -